Alanine, aspartate and glutamate metabolism in unclassified Coprococcus (metagenomic species pangenome msp_1388)
Subsystem of Gut microbiome atlas model msp_1388, a genome-scale metabolic model of unclassified Coprococcus (metagenomic species pangenome msp_1388). It holds 8 reactions.
The model file names no subsystems; reactions are grouped by the subsystem or pathway that their identifiers have in BiGG, VMH, KEGG or MetaCyc, so a group may be only a fragment of its pathway.

reaction | equation | compartment | EC | gene rule | PMID
L-Aspartic acid:oxygen oxidoreductase (deaminating) | H2O + O2 + L-Aspartate => NH3 + H2O2 + Oxaloacetate | cytosol | 1.4.3.2, 1.4.3.16 | - | -
L-Aspartate ammonia-lyase | L-Aspartate => NH3 + Fumarate | cytosol | 3.5.1.38, 4.3.1.1 | - | -
4-Aminobutanoate:2-oxoglutarate aminotransferase | 2-Oxoglutarate + GABA <=> L-Glutamate + 4-Oxobutanoate | cytosol | 2.6.1.19 | - | -
L-Glutamate:ammonia ligase (ADP-forming) | ATP + NH3 + L-Glutamate => ADP + Phosphate + L-Glutamine + H+ | cytosol | 6.3.1.2 | - | -
L-Glutamine amidohydrolase | H2O + L-Glutamine => NH3 + L-Glutamate | cytosol | 3.5.1.2, 3.5.1.38, 6.3.5.5 | - | -
L-Alanine:2-oxoglutarate aminotransferase | 2-Oxoglutarate + L-Alanine <=> Pyruvate + L-Glutamate | cytosol | 2.6.1.2 | - | -
L-Alanine:NAD+ oxidoreductase (deaminating) | NADH + NH3 + Pyruvate + H+ => H2O + NAD + L-Alanine | cytosol | 1.4.1.1 | - | -
L-Glutamine:D-fructose-6-phosphate aminotransferase (hexose | L-Glutamine + D-fructose-6-phosphate => L-Glutamate + D-Glucosamine phosphate | cytosol | 2.6.1.16 | - | -